Path2Models BMID000000141783: Drug metabolism - other enzymes
Organism: Vibrio sp. (strain Ex25)
1 reaction and 1 gene.
The model assigns no subsystems; reactions are grouped by the KEGG pathway of their KEGG reaction, so a group may be only a fragment of its pathway. Arrows are two-way because the pipeline did not curate directions.

- H(+) + 6-methylthiopurine + S-adenosyl-L-homocysteine <-> purine-6-thiol + S-adenosyl-L-methionine in the intracellular. S-Adenosyl-L-methionine:thiopurine S-methyltransferase (EC 2.1.1.67), encoded by MetaCyc_GJJG_2199_MONOMER.